# RNA processing > organelle machineries > RNA editing > mitochondrial RNA editing > MEF18 RNA editing factor

Organism: Arabidopsis thaliana
Source: MapMan bin assignment (Mercator4 X4, Ensembl Plants 39)

Genes assigned to this bin (1):
- MEF18 (mitochondrial editing factor 18)

Identifier: 16.10.3.3.12
Parent bin: RNA processing > organelle machineries > RNA editing > mitochondrial RNA editing
